Hydrolases: acting on acid anhydrides (EC 3.6) in the metabolic network rhea_PICST of Scheffersomyces stipitis (strain ATCC 58785 / CBS 6054 / NBRC 10063 / NRRL Y-11545) (Yeast) (Pichia stipitis)

- nucleotide diphosphatase: diphosphate + dIMP + H(+) <=> dITP + H2O [generic compartment 1]. Genes: HAM1. EC 3.6.1.9
- RNA helicase: ADP + H(+) + phosphate <=> ATP + H2O [generic compartment 1]. Genes: CHL1 or PICST_80003 or DBP2 or DBP3 or DBP4 or DBP5 or DBP6 or DPB7 or DBP8 or DBP9 or DED1 or DHH1 or DRS1 or FAL1 or HAS1 or TIF or MAK5 or MPH1 or MRH4 or PRP28 or PRP5 or CHR1 or RRP3 or SPB4 or SUB2. EC 3.6.4.13, 3.6.4.12, 5.6.2.3
- nucleotide diphosphatase: diphosphate + a ribonucleoside 5'-phosphate <=> a ribonucleoside 5'-triphosphate + H2O [generic compartment 1]. Genes: HAM1. EC 3.6.1.9
- nucleotide diphosphatase: diphosphate + a 2'-deoxyribonucleoside 5'-phosphate <=> a 2'-deoxyribonucleoside 5'-triphosphate + H2O [generic compartment 1]. Genes: HAM1. EC 3.6.1.9
- GDP + H(+) + phosphate <=> GTP + H2O [generic compartment 1]. Genes: SAR1. EC 3.6.5.n1, 3.6.5.4, 3.6.5.2, 3.6.5.3
- nucleotide diphosphatase: XTP + H2O <=> XMP + diphosphate + H(+) [generic compartment 1]. Genes: HAM1. EC 3.6.1.9
- nucleotide diphosphatase: IMP + diphosphate + H(+) <=> ITP + H2O [generic compartment 1]. Genes: HAM1. EC 3.6.1.9
